Bipolaris sorokiniana Step 82 post secure gene annotations (JorgeAEP/JorgeEspejel_MasterThesis): Tropane, piperidine and pyridine alkaloid biosynthesis
Organism: Bipolaris sorokiniana
9 reactions and 12 genes.

reaction | equation | compartment | EC | gene rule | PMID
R00692: L-phenylalanine:pyruvate aminotransferase | Pyruvate + L-Phenylalanine ⇌ L-Alanine + Phenylpyruvate | cytosol | 2.6.1.58 | COCSADRAFT_92370 | -
R00694: L-phenylalanine:2-oxoglutarate aminotransferase | 2-Oxoglutarate + L-Phenylalanine ⇌ L-Glutamate + Phenylpyruvate | cytosol | 2.6.1.1, 2.6.1.5, 2.6.1.9, 2.6.1.57 | COCSADRAFT_32068 or COCSADRAFT_140624 or COCSADRAFT_35583 or COCSADRAFT_107906 or COCSADRAFT_92370 | -
R01370: phenyllactate:NAD+ oxidoreductase | NAD+ + Phenyllactate ⇌ NADH + H+ + Phenylpyruvate | cytosol | 1.1.1.110, 1.1.1.237 | COCSADRAFT_39975 | -
R01371: phenyllactate:NADP+ oxidoreductase | NADP+ + Phenyllactate ⇌ NADPH + H+ + Phenylpyruvate | cytosol | 1.1.1.237 | COCSADRAFT_39975 | -
R01153: S-adenosyl-L-methionine:putrescine N-methyltransferase | S-Adenosyl-L-methionine + Putrescine ⇌ S-Adenosyl-L-homocysteine + N-Methylputrescine | cytosol | 2.1.1.53 | COCSADRAFT_102852 | -
R04027: Amine:oxygen oxidoreductase (deaminating) (copper-containing) | Oxygen + H+ + N-Methylputrescine ⇌ Ammonia + Hydrogen peroxide + 1-Methylpyrrolinium | cytosol | 1.4.3.21 | COCSADRAFT_197311 or COCSADRAFT_134423 or COCSADRAFT_35183 or COCSADRAFT_290377 | -
R13516: malonyl-CoA:malonyl-CoA malonyltransferase (3-oxoglutarate-forming) | H2O + 2 Malonyl-CoA ⇌ 2 CoA + CO2 + 3-Oxoglutarate | cytosol | 2.3.1.333 | COCSADRAFT_152065 | -
R00462: L-lysine carboxy-lyase (cadaverine-forming) | L-Lysine ⇌ CO2 + Cadaverine | cytosol | 4.1.1.18 | - | -
R06740: diamine oxidase | H2O + Oxygen + Cadaverine ⇌ Ammonia + Hydrogen peroxide + 5-Aminopentanal | cytosol | 1.4.3.21 | COCSADRAFT_197311 or COCSADRAFT_134423 or COCSADRAFT_35183 or COCSADRAFT_290377 | -